L-lysine biosynthesis via DAP pathway in Burkholderia diffusa

Class: Amino-acid biosynthesis. Proteins placed by automatic annotation (unreviewed entries).

Sub-pathway: (S)-tetrahydrodipicolinate from L-aspartate
Step 1 of 4: aspartate kinase (EC 2.7.2.4). Genes: BDI24065_03892 (A0A6P2MLG2)
  L-aspartate + ATP = 4-phospho-L-aspartate + ADP [RHEA:23776]
Step 2 of 4: aspartate-semialdehyde dehydrogenase (EC 1.2.1.11). Genes: asd (BDI24065_05810, A0A1B4BY99)
  L-aspartate 4-semialdehyde + phosphate + NADP(+) = 4-phospho-L-aspartate + NADPH + H(+) [RHEA:24284]
Step 3 of 4: 4-hydroxy-tetrahydrodipicolinate synthase (EC 4.3.3.7). Genes: dapA (BDI24065_03869, A0A6P2M7K6), dapA (BDI24065_05247, A0A6P2PPE3), dapA (BDI24065_05741, A0A6P2Q6X4)
  L-aspartate 4-semialdehyde + pyruvate = (2S,4S)-4-hydroxy-2,3,4,5-tetrahydrodipicolinate + H2O + H(+) [RHEA:34171]
Step 4 of 4: 4-hydroxy-tetrahydrodipicolinate reductase (EC 1.17.1.8). Genes: dapB (BDI24065_03156, A0A6P2L7R2)
  (S)-2,3,4,5-tetrahydrodipicolinate + NAD(+) + H2O = (2S,4S)-4-hydroxy-2,3,4,5-tetrahydrodipicolinate + NADH + H(+) [RHEA:35323]
  (S)-2,3,4,5-tetrahydrodipicolinate + NADP(+) + H2O = (2S,4S)-4-hydroxy-2,3,4,5-tetrahydrodipicolinate + NADPH + H(+) [RHEA:35331]

Sub-pathway: LL-2,6-diaminopimelate from (S)-tetrahydrodipicolinate (succinylase route)
Step 1 of 3: 2,3,4,5-tetrahydropyridine-2,6-dicarboxylate N-succinyltransferase (EC 2.3.1.117). Genes: dapD (BDI24065_06015, A0A1B4BT57)
  (S)-2,3,4,5-tetrahydrodipicolinate + succinyl-CoA + H2O = (S)-2-succinylamino-6-oxoheptanedioate + CoA [RHEA:17325]
Step 3 of 3: succinyl-diaminopimelate desuccinylase (EC 3.5.1.18). Genes: dapE (BDI24065_06017, A0A6P2QVY3)
  N-succinyl-(2S,6S)-2,6-diaminopimelate + H2O = (2S,6S)-2,6-diaminopimelate + succinate [RHEA:22608]

Sub-pathway: DL-2,6-diaminopimelate from LL-2,6-diaminopimelate
Step 1 of 1: diaminopimelate epimerase (EC 5.1.1.7). Genes: dapF (BDI24065_03967, A0A6P2MLP7)
  (2S,6S)-2,6-diaminopimelate = meso-2,6-diaminopimelate [RHEA:15393]

Sub-pathway: L-lysine from DL-2,6-diaminopimelate
Step 1 of 1: diaminopimelate decarboxylase (EC 4.1.1.20). Genes: lysA (BDI24065_00675, A0A6P2HJM0)
  meso-2,6-diaminopimelate + H(+) = L-lysine + CO2 [RHEA:15101]
